Arginine biosynthesis - Proteus appendicitidis
KEGG pathway papp00220
Organism: Proteus appendicitidis (Prokaryotes > Bacteria > Enterobacteria > Proteus)
Projected from a reference pathway through KEGG orthologs, so not all of it need apply to this organism.
Only part of this genome's gene assignments is listed here.
Class: Metabolism > Amino acid metabolism

Ornithine biosynthesis, glutamate => ornithine (module M00028, complete in this genome)
Step 1: L-Glutamate => N-Acetyl-L-glutamate. Acetyl-CoA + L-Glutamate <=> CoA + N-Acetyl-L-glutamate (R00259, EC 2.3.1.1). Catalysed by amino-acid N-acetyltransferase: argA (QQS39_15235).
Step 2: N-Acetyl-L-glutamate => N-Acetyl-L-glutamate 5-phosphate. ATP + N-Acetyl-L-glutamate <=> ADP + N-Acetyl-L-glutamate 5-phosphate (R02649, EC 2.7.2.8). Catalysed by acetylglutamate kinase: argB (QQS39_00680).
Step 3: N-Acetyl-L-glutamate 5-phosphate => N-Acetyl-L-glutamate 5-semialdehyde. N-Acetyl-L-glutamate 5-semialdehyde + Orthophosphate + NADP+ <=> N-Acetyl-L-glutamate 5-phosphate + NADPH + H+ (R03443, EC 1.2.1.38). Catalysed by N-acetyl-gamma-glutamyl-phosphate reductase: argC (QQS39_00675).
Step 4: N-Acetyl-L-glutamate 5-semialdehyde => N-Acetylornithine. Reaction R02283.
Step 5: N-Acetylornithine => L-Ornithine. N-Acetylornithine + H2O <=> Acetate + L-Ornithine (R00669, EC 3.5.1.16). Catalysed by acetylornithine deacetylase: argE (QQS39_00670).

Ornithine-ammonia cycle (module M00978, partly present)
Step 1: Ammonia => L-Glutamine. ATP + L-Glutamate + Ammonia <=> ADP + Orthophosphate + L-Glutamine (R00253, EC 6.3.1.2). Catalysed by glutamine synthetase: glnA (QQS39_17540).
Step 2: L-Glutamine => Carbamoyl phosphate. 2 ATP + L-Glutamine + HCO3- + H2O <=> 2 ADP + Orthophosphate + L-Glutamate + Carbamoyl phosphate (R00575, EC 6.3.5.5). Catalysed by carbamoyl-phosphate synthase large subunit: carB (QQS39_03270); carbamoyl-phosphate synthase small subunit: carA (QQS39_03265).
Step 3: Carbamoyl phosphate => L-Citrulline. Carbamoyl phosphate + L-Ornithine <=> Orthophosphate + L-Citrulline (R01398, EC 2.1.3.3). Catalysed by ornithine carbamoyltransferase: argF (QQS39_01860), argF (QQS39_02065).
Step 4: L-Citrulline => N-(L-Arginino)succinate. Reaction R01954.
Step 5: N-(L-Arginino)succinate => L-Arginine. N-(L-Arginino)succinate <=> Fumarate + L-Arginine (R01086, EC 4.3.2.1). Catalysed by argininosuccinate lyase: argH (QQS39_00690).
Step 6: L-Arginine => CO2 + Ammonia. Reaction R13308.

Further reactions
- N-Acetyl-L-citrulline => L-Citrulline. N-Acetyl-L-citrulline + H2O <=> Acetate + L-Citrulline (R09107, EC 3.5.1.16). Catalysed by acetylornithine deacetylase: argE.
- L-Glutamate <=> Ammonia. L-Glutamate + NADP+ + H2O <=> 2-Oxoglutarate + Ammonia + NADPH + H+ (R00248, EC 1.4.1.4). Catalysed by glutamate dehydrogenase (NADP+): gdhA (QQS39_18165).
- L-Glutamine => Ammonia. L-Glutamine + H2O <=> L-Glutamate + Ammonia (R00256, EC 3.5.1.2, 6.3.5.5). Catalysed by glutaminase: glsB (QQS39_04640); carbamoyl-phosphate synthase large subunit: carB; carbamoyl-phosphate synthase small subunit: carA.
- Urea => Ammonia + HCO3-. Urea + 2 H2O <=> HCO3- + 2 Ammonia (R13420, EC 3.5.1.5). Catalysed by urease subunit alpha: ureC (QQS39_02960).
- 2-Oxoglutarate => L-Glutamate. L-Alanine + 2-Oxoglutarate <=> Pyruvate + L-Glutamate (R00258, EC 2.6.1.2). Catalysed by alanine-synthesizing transaminase: QQS39_12500.

Modules complete in this genome
- Ornithine biosynthesis, glutamate => ornithine (M00028)
